Xylene degradation - Sulfurifustis variabilis
KEGG pathway sva00622
Organism: Sulfurifustis variabilis (Prokaryotes > Bacteria > other Gammaproteobacteria > Sulfurifustis)
The steps and any description are KEGG's general ones. This genome's genes are matched to them by orthology.
Class: Metabolism > Xenobiotics biodegradation and metabolism

[Reactions]
4-Methylcatechol => 2-Hydroxy-5-methyl-cis,cis-muconic semialdehyde. 4-Methylcatechol + Oxygen <=> 2-Hydroxy-5-methyl-cis,cis-muconic semialdehyde (R05295, EC 1.13.11.2). Catalysed by catechol 2,3-dioxygenase: SVA_1031.
2-Hydroxy-5-methyl-cis,cis-muconate <=> 2-Oxo-5-methyl-cis-muconate (R05389, EC 5.3.2.6). Catalysed by 4-oxalocrotonate tautomerase: SVA_1227.
2,3-Dihydroxytoluene => 2-Hydroxy-6-keto-2,4-heptadienoate. 2,3-Dihydroxytoluene + Oxygen <=> 2-Hydroxy-6-keto-2,4-heptadienoate (R04089, EC 1.13.11.2). Catalysed by catechol 2,3-dioxygenase: SVA_1031.
